CTP biosynthesis via de novo pathway in Desulforamulus putei DSM 12395

Class: Pyrimidine metabolism. Proteins placed by automatic annotation (unreviewed entries).

Sub-pathway: UDP from UMP (UMPK route)
Step 1 of 1: UMP kinase (EC 2.7.4.22). Genes: pyrH (SAMN02745133_02121, A0A1M4ZY13)
  UMP + ATP = UDP + ADP [RHEA:24400]

Sub-pathway: CTP from UDP
Step 2 of 2: CTP synthase (glutamine hydrolyzing) (EC 6.3.4.2). Genes: pyrG (SAMN02745133_01552, A0A1M4XW73)
  UTP + L-glutamine + ATP + H2O = CTP + L-glutamate + ADP + phosphate + 2 H(+) [RHEA:26426]
  UTP + NH4(+) + ATP = CTP + ADP + phosphate + 2 H(+) [RHEA:16597]
  L-glutamine + H2O = L-glutamate + NH4(+) [RHEA:15889]
